Organism: Chenopodium quinoa
Source: MapMan bin assignment (MapMan store resource 546)

Genes assigned to this bin (2):
- aur62040505-ra
- aur62042604-ra

MapMan bin: RNA processing > organelle machinery > RNA homeostasis > plastidial mRNA stabilisation > stability factor (HCF152)
Identifier: 16.6.3.3.6
Parent bin: RNA processing > organelle machinery > RNA homeostasis > plastidial mRNA stabilisation
